Clusters of the STRING functional association network
Organism: Cronobacter dublinensis subsp. dublinensis LMG 23823

Tryptophan biosynthesis, and Anthranilate synthase component I, N terminal region: ALB68837.1, trpD, trpF, trpB, trpA, pabB, ALB68449.1
Cysteine and methionine metabolism: ALB65143.1, metF, ALB65216.1, metE, mtnN, ALB68787.1, ALB65892.1, ALB65961.1, ALB65962.1, ALB66023.1, ALB66662.1, ALB66821.1, ALB67125.1, ALB67230.1, ALB67653.1, luxS, metK, ALB68896.1, ALB68342.1, metH, metAS, cysE
Cysteine and methionine metabolism: metE, mtnN, ALB68787.1, ALB65892.1, ALB65961.1, ALB65962.1, ALB66662.1, ALB66821.1, ALB67125.1, ALB67230.1, ALB67653.1, luxS, metK, ALB68896.1, ALB68342.1, cysE
Cysteine metabolic process, and Deoxyribonucleoside metabolic process: mtnN, ALB65892.1, ALB65961.1, ALB65962.1, ALB66662.1, ALB66821.1, ALB67230.1, ALB67653.1, luxS, ALB68896.1, cysE
Selenocompound metabolism: ALB65961.1, ALB65962.1, ALB66662.1, ALB66821.1, ALB67230.1, ALB68896.1
S-methyltransferase activity, and Novobiocin biosynthesis: metE, ALB68787.1, ALB67125.1, metK, ALB68342.1
Methionine metabolic process, and Aminotransferase class-V: ALB65143.1, metF, ALB65216.1, ALB66023.1, metH, metAS
Glutamine family amino acid metabolic process, and Amino acid:cation symporter activity: argE, argC, argB, argG, argH, murI, argR, ALB65316.1, gltB, argR-2, ALB65417.1, ALB65418.1, ALB65419.1, arcA, ALB65422.1, proB, proA, proC, ALB66094.1, ALB66095.1, ALB66096.1, ALB66097.1, ALB66098.1, pxpA, putA, ALB66350.1, argD-2, astA, astD, astB, astE, ALB66675.1, ALB66732.1, glsA, ALB67427.1, argA, gltP, argD, glnA
Arginine metabolic process: argE, argC, argB, argG, argH, argR, argR-2, ALB65417.1, ALB65418.1, ALB65419.1, arcA, ALB65422.1, argD-2, astA, astD, astB, astE, ALB66675.1, argA, argD
Arginine biosynthesis, and Arginine binding: argE, argC, argB, argG, argH, argR, argR-2, ALB65417.1, ALB65418.1, ALB65419.1, arcA, ALB65422.1, ALB66675.1, argA, argD
Arginine biosynthesis: argC, argB, argG, argH, argA
Ornithine carbamoyltransferase activity, and Arginine catabolic process to ornithine: ALB65417.1, ALB65418.1, ALB65419.1, arcA, ALB65422.1
Arginine catabolic process to succinate: argD-2, astA, astD, astB, astE
Mixed, incl. Proline metabolic process, and Glutamine metabolic process: murI, ALB65316.1, gltB, proB, proA, proC, ALB66094.1, ALB66095.1, ALB66096.1, ALB66097.1, ALB66098.1, pxpA, putA, ALB66350.1, ALB66732.1, glsA, ALB67427.1, gltP, glnA
Mixed, incl. Proline metabolic process, and Glutamate biosynthetic process: murI, ALB65316.1, gltB, proB, proA, proC, ALB66097.1, ALB66098.1, pxpA, putA, ALB66350.1, ALB66732.1, glsA, glnA
Mixed, incl. Glutamate biosynthetic process, and Allophanate hydrolase subunit 2: ALB65316.1, gltB, ALB66097.1, ALB66098.1, pxpA, glnA
Proline metabolic process: proB, proA, proC, putA, ALB66350.1, ALB66732.1
Ribonucleoside monophosphate biosynthetic process, and One carbon pool by folate: fre, purD, purH, pyrI, pyrB, ALB65481.1, ALB65482.1, carA, carB, folA, guaC, ALB65648.1, gpt, apt, purK, purE, folD, pyrD, pyrC, ALB66454.1, ALB66674.1, pyrF, purU, purT, purF, ALB68874.1, purC, ALB67715.1, purM, purN, guaA, guaB, glyA, purL, thyA, gcvP, gcvH, gcvT, ALB68073.1, purA, pyrE
Purine nucleoside monophosphate biosynthetic process, and One carbon pool by folate: purD, purH, folA, guaC, ALB65648.1, gpt, apt, purK, purE, folD, ALB66454.1, ALB66674.1, purU, purT, purF, ALB68874.1, purC, purM, purN, guaA, guaB, glyA, purL, thyA, gcvP, gcvH, gcvT, ALB68073.1, purA
Purine nucleoside monophosphate biosynthetic process: purD, purH, guaC, ALB65648.1, gpt, apt, purK, purE, ALB66454.1, purF, purC, purM, purN, guaA, guaB, purL, purA
De novo IMP biosynthetic process: purD, purH, purF, purM, purN, purL
GMP biosynthesis, and De novo AMP biosynthetic process: guaC, ALB65648.1, guaA, guaB, purA
Glycine catabolic process, and Tetrahydrofolate interconversion: folD, purU, purT, glyA, gcvP, gcvH, gcvT, ALB68073.1
De novo UMP biosynthetic process, and Nucleobase transport: fre, pyrI, pyrB, ALB65481.1, ALB65482.1, carA, carB, pyrD, pyrC, pyrF, ALB67715.1, pyrE
De novo UMP biosynthetic process: pyrI, pyrB, carA, carB, pyrD, pyrC
Ribosome: rpmE, tuf, rplK, rplA, rplJ, rplL, rplM, rpsI, rplU, rpmA, rpsO, rpsT, rpsB, tig, rpmE2, infC, rpmI, rplT, rplY, rplS, rpsP, rpsU, rplI, rpsR, rpsF, rplQ, rpsD, rpsK, rpsM, rplO, rpmD, rpsE, rplR, rplF, rpsH, rpsN, rplE, rplX, rplN, rpsQ, rpmC, rplP, rpsC, rplV, rpsS, rplB, rplW, rplD, rplC, rpsJ, tuf-2, fusA, rpsG, rpsL, rpmG, rpmB
Pyrimidine metabolism, and AMP nucleosidase activity: ALB65219.1, ALB65504.1, deoD, ppnP, ALB65941.1, ushA, tmk, add, tdk, ALB67331.1, amn, udk, cdd, ALB67570.1, upp, rpoS, nlpD, pcm, surE, ALB67993.1, cpdB, ALB68476.1, dut
Pyrimidine metabolism: ALB65219.1, ALB65504.1, deoD, ppnP, ALB65941.1, ushA, add, ALB67331.1, amn, udk, cdd, ALB67570.1, upp, ALB67993.1, cpdB, ALB68476.1
Nucleotidase activity, and Nucleoside catabolic process: ALB65219.1, ALB65504.1, deoD, ppnP, ALB65941.1, ushA, add, ALB67331.1, cdd, ALB67570.1, cpdB
Nucleotidase activity, and Adenosine deaminase activity: ALB65504.1, ALB65941.1, ushA, add, ALB67331.1, cpdB
Nucleoside catabolic process, and Uridine phosphorylase activity: ALB65219.1, deoD, ppnP, cdd, ALB67570.1
Ribosome: rplK, rplA, rplJ, rplL, rplM, rpsI, rplU, rpmA, rpsO, rpsT, rpsB, rpmI, rplT, rplY, rplS, rpsP, rpsU, rplI, rpsR, rpsF, rplQ, rpsD, rpsK, rpsM, rplO, rpmD, rpsE, rplR, rplF, rpsH, rpsN, rplE, rplX, rplN, rpsQ, rpmC, rplP, rpsC, rplV, rpsS, rplB, rplW, rplD, rplC, rpsJ, fusA, rpsG, rpsL, rpmG, rpmB
Mixed, incl. Oxidoreductase activity, acting on CH or CH2 groups, disulfide as acceptor, and Pyrimidine nucleoside triphosphate metabolic process: cyaA, adk, ALB66638.1, dcd, ALB67536.1, ALB67537.1, ALB67538.1, ndk, ALB67922.1, nrdI, ALB67924.1, ALB67925.1, pyrG, mazG, relA, cpdA, ALB68209.1, ALB68210.1, ALB68446.1, gmk, ALB68701.1, trmH, recG
Ribonucleoside-diphosphate reductase complex, and Glutathione oxidoreductase activity: ALB66638.1, ALB67536.1, ALB67537.1, ALB67538.1, ALB67922.1, nrdI, ALB67924.1, ALB67925.1
Ribosome: rplK, rplA, rplJ, rplL, rplM, rpsI, rplU, rpmA, rpsO, rpsB, rplS, rpsP, rplI, rpsR, rpsF, rplQ, rpsD, rpsK, rpsM, rplO, rpmD, rpsE, rplR, rplF, rpsH, rpsN, rplE, rplX, rplN, rpsQ, rpmC, rplP, rpsC, rplV, rpsS, rplB, rplW, rplD, rplC, rpsJ, fusA, rpsG, rpsL
Mixed, incl. Pyrimidine nucleoside triphosphate metabolic process, and ATP cone domain: cyaA, adk, dcd, ndk, pyrG, mazG, relA, cpdA, ALB68209.1, ALB68210.1, ALB68446.1
Mixed, incl. UTP metabolic process, and CTP synthase activity: adk, dcd, ndk, pyrG, mazG, relA
Ribosome: rplK, rplA, rplJ, rplL, rpsB, rplQ, rpsD, rpsK, rpsM, rplO, rpmD, rpsE, rplR, rplF, rpsH, rpsN, rplE, rplX, rplN, rpsQ, rpmC, rplP, rpsC, rplV, rpsS, rplB, rplW, rplD, rplC, rpsJ, fusA, rpsG, rpsL
Mixed, incl. Nicotinate and nicotinamide metabolism, and Riboflavin metabolism: sthA, ALB65203.1, birA, coaA, nudC, folP, ALB65518.1, ALB65560.1, yacG, zapD, coaE, ALB65633.1, panD, panC, panB, ALB65658.1, ALB65814.1, ALB65847.1, ALB65853.1, nrdR, ribD, ribH, nadD, nadA, ALB66125.1, ALB66214.1, pncB, cobB, ALB66496.1, nadE, ALB66624.1, pntA, pntB, ribA, ALB67241.1, ALB67541.1, acpS, ALB67786.1, ppnK, ALB67941.1, ribB, folB, ALB68439.1, ALB68441.1, ALB68442.1, ALB68443.1, ALB68444.1, ALB68612.1, coaD, ALB68691.1
Riboflavin metabolism, and Pantothenate and CoA biosynthesis: ALB65203.1, birA, coaA, folP, ALB65560.1, yacG, zapD, coaE, panD, panC, panB, ALB65658.1, ALB65847.1, ALB65853.1, nrdR, ribD, ribH, ALB66214.1, ALB66624.1, ribA, ALB67241.1, acpS, ribB, folB, ALB68612.1, coaD, ALB68691.1
